Protein lipoylation via endogenous pathway in Caldichromatium japonicum

Class: Protein modification. Proteins placed by automatic annotation (unreviewed entries).

Sub-pathway: protein N(6)-(lipoyl)lysine from octanoyl-[acyl-carrier-protein]
Step 1 of 2: lipoyl(octanoyl) transferase (EC 2.3.1.181). Genes: lipB (GWK36_01725, A0A6G7VAW1)
  octanoyl-[ACP] + L-lysyl-[protein] = N(6)-octanoyl-L-lysyl-[protein] + holo-[ACP] + H(+) [RHEA:17665]
Step 2 of 2: lipoyl synthase (EC 2.8.1.8). Genes: lipA (GWK36_12585, A0A6G7VF60)
  [[Fe-S] cluster scaffold protein carrying a second [4Fe-4S](2+) cluster] + N(6)-octanoyl-L-lysyl-[protein] + 2 oxidized [2Fe-2S]-[ferredoxin] + 2 S-adenosyl-L-methionine + 4 H(+) = [[Fe-S] cluster scaffold protein] + N(6)-[(R)-dihydrolipoyl]-L-lysyl-[protein] + 4 Fe(3+) + 2 hydrogen sulfide + 2 5'-deoxyadenosine + 2 L-methionine + 2 reduced [2Fe-2S]-[ferredoxin] [RHEA:16585]
